MapMan bin: Amino acid metabolism > degradation > lysine > piperideine-6-carboxylate dehydrogenase
Species: Carica papaya
Database: MapMan bin assignment (PLAZA 5.0)
Identifier: 4.2.4.2
Parent bin: Amino acid metabolism > degradation > lysine

Genes assigned to this bin (1):
- Cpa.g.sc25.134
